Organism: Teichococcus deserti. Proteins placed by automatic annotation (unreviewed entries).

Sub-pathway: UDP-alpha-D-glucuronate from UDP-alpha-D-glucose
Step 1 of 1: UDP-glucose 6-dehydrogenase (EC 1.1.1.22). Genes: BKE38_17395 (A0A1V2GZZ9), BKE38_10845 (A0A1V2H436)
  UDP-alpha-D-glucose + 2 NAD(+) + H2O = UDP-alpha-D-glucuronate + 2 NADH + 3 H(+) [RHEA:23596]

Pathway: UDP-alpha-D-glucuronate biosynthesis (nucleotide-sugar biosynthesis) in Teichococcus deserti.
